CRISPR-Cas system in Diaminobutyricimonas LJ205

Genome GCF_009755725.1 (Actinomycetota); 1 of 46 orthologous groups present.

- Csa3, CRISPR-associated protein Csa3, CARF domain (COG3415): GO591_RS14050 (WP_157157392.1, 274 aa)
Not found in this genome: Cas3 (COG1203), Csm5 (COG1332), Cmr4 (COG1336), Csm3 (COG1337), Cas2 (COG1343), Cas10 (COG1353), Cmr1 (COG1367), Csm2 (COG1421), Cas4 (COG1468), Csx1 (COG1517), Cas1 (COG1518), Csm4 (COG1567), Cas6 (COG1583), Cmr6 (COG1604), Cas5 (COG1688), Cmr3 (COG1769), Cas7 (COG1857), Cas3 (COG2254), Cmr5 (COG3337), Cas9 (COG3513), Cas7 (COG3649), Csm6 (COG4006), Cas4 (COG4343), Cas6a (COG5551), Cas10d (COG5930), Cas12a (COG5931), Cas3f (COG5932), Cas5f (COG5933), Cas6e (COG5934), Cas6f (COG5935), Cas7f (COG5936), Cas8a4 (COG5937), Cas8b1 (COG5938), Cas8b2 (COG5939), Cas8b3 (COG5940), Cas8c (COG5941), Cas8e (COG5942), Cas8f (COG5943), Cas8g1 (COG5944), Csb1gr7 (COG5945), Csb5gr5 (COG5946), Csc1gr5 (COG5947), Csc2gr7 (COG5948), Cse2gr11 (COG5949), Csx10gr5 (COG5950)
